Alpha-ribazole biosynthesis in Roseburia faecis

Class: Nucleoside biosynthesis. Proteins placed by automatic annotation (unreviewed entries).

Sub-pathway: alpha-ribazole from 5,6-dimethylbenzimidazole
Step 1 of 2: nicotinate-nucleotide--dimethylbenzimidazole phosphoribosyltransferase (EC 2.4.2.21). Genes: M72_21471 (A0A0M6WED2)
  5,6-dimethylbenzimidazole + nicotinate beta-D-ribonucleotide = alpha-ribazole 5'-phosphate + nicotinate + H(+) [RHEA:11196]
